Organism: Mycoavidus cysteinexigens B1EB, genome GCF_003966915.1 (Betaproteobacteria); 2 of 10 orthologous groups of one pathway present.

- AceF, Pyruvate/2-oxoglutarate dehydrogenase complex, dihydrolipoamide acyltransferase (E2) component (COG0508; EC 2.3.1.12): MCB1EB_RS05625 (WP_045362257.1, 413 aa), MCB1EB_RS06020 (WP_045362118.1, 456 aa)
- AceE, Pyruvate dehydrogenase complex, dehydrogenase (E1) component (COG2609; EC 1.2.4.1): MCB1EB_RS06025 (WP_045362116.1, 897 aa)
Not found in this genome: AcoB (COG0022), PorA (COG0674), PorB (COG1013), PorG (COG1014), AcoA (COG1071), PorD (COG1144), PflD (COG1882), PDC1 (COG3961)

Pathway or system: Pyruvate oxidation.
